D-Amino acid metabolism - Komagataeibacter oboediens
KEGG pathway koi00470
Organism: Komagataeibacter oboediens (Prokaryotes > Bacteria > Alphaproteobacteria > Komagataeibacter)
Derived from the reference map by orthology, which does not show that the pathway is active here.
Class: Metabolism > Metabolism of other amino acids

[Reactions]
L-Alanine <=> D-Alanine (R00401, EC 5.1.1.1). Catalysed by alanine racemase: alr (LV478_12130).
D-Alanine => D-Alanyl-D-alanine. ATP + 2 D-Alanine <=> ADP + Orthophosphate + D-Alanyl-D-alanine (R01150, EC 6.3.2.4). Catalysed by D-alanine-D-alanine ligase: LV478_16665.
D-Glutamine => D-Glutamate. D-Glutamine + H2O <=> D-Glutamate + Ammonia (R01579, EC 3.5.1.2). Catalysed by phosphoribosylformylglycinamidine synthase subunit PurQ / glutaminase: purQ (LV478_15205).
D-Glutamate => UDP-N-acetylmuramoyl-L-alanyl-D-glutamate. ATP + UDP-N-acetylmuramoyl-L-alanine + D-Glutamate <=> ADP + Orthophosphate + UDP-N-acetylmuramoyl-L-alanyl-D-glutamate (R02783, EC 6.3.2.9). Catalysed by UDP-N-acetylmuramoylalanine--D-glutamate ligase: murD (LV478_16640).
N-Acetyl-D-glutamate <=> N-Acetyl-L-glutamate (R13097, EC 5.1.1.25). Catalysed by L-Ala-D/L-Glu epimerase / N-acetyl-D-glutamate racemase: LV478_11235.
L-Glutamate <=> D-Glutamate (R00260, EC 5.1.1.3). Catalysed by glutamate racemase: murI (LV478_15500).
D-Phenylalanine => Phenylpyruvate. D-Phenylalanine + H2O + Quinone <=> Phenylpyruvate + Ammonia + Hydroquinone (R01374, EC 1.4.5.1). Catalysed by D-amino-acid dehydrogenase: LV478_04110, LV478_12125.
LL-2,6-Diaminoheptanedioate <=> meso-2,6-Diaminoheptanedioate (R02735, EC 5.1.1.7). Catalysed by diaminopimelate epimerase: dapF (LV478_07940).
meso-2,6-Diaminoheptanedioate => L-Lysine. meso-2,6-Diaminoheptanedioate <=> L-Lysine + CO2 (R00451, EC 4.1.1.20). Catalysed by diaminopimelate decarboxylase: lysA (LV478_10310).
